# Protein biosynthesis > aminoacyl-tRNA synthetase activities > arginine-tRNA ligase

Organism: Miscanthus sinensis
Source: MapMan bin assignment (PLAZA 5.0)

Genes assigned to this bin (3):
- Misin06G047800
- Misin16G072200
- Misin17G070000

Identifier: 17.2.2
Parent bin: Protein biosynthesis > aminoacyl-tRNA synthetase activities
